Tetrahydrobiopterin biosynthesis in Chanos chanos

Class: Cofactor biosynthesis. Proteins placed by automatic annotation (unreviewed entries).

Sub-pathway: tetrahydrobiopterin from 7,8-dihydroneopterin triphosphate
Step 1 of 3: 6-pyruvoyltetrahydropterin synthase (EC 4.2.3.12). Genes: pts (A0A6J2VD18)
  7,8-dihydroneopterin 3'-triphosphate = 6-pyruvoyl-5,6,7,8-tetrahydropterin + triphosphate + H(+) [RHEA:22048]
